MapMan bin: Cell wall organisation > hemicellulose > heteromannan > modification and degradation > mannan O-acetyltransferase (MOAT)
Species: Durio zibethinus
Database: MapMan bin assignment (PLAZA 5.0)
Identifier: 21.2.3.2.1
Parent bin: Cell wall organisation > hemicellulose > heteromannan > modification and degradation

Genes assigned to this bin (2):
- Duzib084G0538
- Duzib138G1595
